Protein neddylation in Phytophthora infestans

Class: Protein modification. Proteins placed by automatic annotation (unreviewed entries).

Other members. Genes: GN244_ATG06564 (A0A833S5R9), GN244_ATG06554 (A0A833SV21), GN244_ATG07685 (A0A833WKY9)
